MapMan bin: Protein biosynthesis > translation initiation > Pre-Initiation Complex (PIC) module > eIF3 mRNA-to-PIC binding complex > component eIF3d
Species: Brassica oleracea
Database: MapMan bin assignment (PLAZA 5.0)
Identifier: 17.4.1.3.4
Parent bin: Protein biosynthesis > translation initiation > Pre-Initiation Complex (PIC) module > eIF3 mRNA-to-PIC binding complex

Genes assigned to this bin (2):
- BolC7t43234H
- BolC9t55567H
